# Polyketide sugar unit biosynthesis - Actinacidiphila bryophytorum
KEGG pathway abry00523
Organism: Actinacidiphila bryophytorum (Prokaryotes > Bacteria > Actinomycetota > Actinacidiphila)
The steps and any description are KEGG's general ones. This genome's genes are matched to them by orthology.
Class: Metabolism > Metabolism of terpenoids and polyketides

dTDP-L-Rha biosynthesis, Glc-1P => dTDP-L-Rha (module M00793, complete in this genome):
1. D-Glucose 1-phosphate => dTDP-glucose. dTTP + D-Glucose 1-phosphate <=> Diphosphate + dTDP-glucose (R02328, EC 2.7.7.24). Catalysed by glucose-1-phosphate thymidylyltransferase: NYE86_05285, NYE86_15425, NYE86_15985.
2. dTDP-glucose => dTDP-4-oxo-6-deoxy-D-glucose. dTDP-glucose <=> dTDP-4-oxo-6-deoxy-D-glucose + H2O (R06513, EC 4.2.1.46). Catalysed by dTDP-glucose 4,6-dehydratase: NYE86_02815, rfbB (NYE86_05280), rfbB (NYE86_15420), rfbB (NYE86_15990).
3. dTDP-4-oxo-6-deoxy-D-glucose <=> dTDP-4-dehydro-beta-L-rhamnose (R06514, EC 5.1.3.13). Catalysed by dTDP-4-dehydrorhamnose 3,5-epimerase: NYE86_05270.
4. dTDP-4-dehydro-beta-L-rhamnose => dTDP-L-rhamnose. dTDP-L-rhamnose + NADP+ <=> dTDP-4-dehydro-beta-L-rhamnose + NADPH + H+ (R02777, EC 1.1.1.133). Catalysed by dTDP-4-dehydrorhamnose reductase: rfbD (NYE86_05275).

dTDP-D-forosamine biosynthesis (module M00802, partly present):
1. dTDP-4-oxo-6-deoxy-D-glucose => dTDP-3,4-dioxo-2,6-dideoxy-D-glucose. dTDP-4-oxo-6-deoxy-D-glucose <=> dTDP-3,4-dioxo-2,6-dideoxy-D-glucose + H2O (R05518, EC 4.2.1.159). Catalysed by dTDP-4-dehydro-6-deoxy-alpha-D-glucopyranose 2,3-dehydratase: NYE86_15410, NYE86_16010.
2. dTDP-3,4-dioxo-2,6-dideoxy-D-glucose => dTDP-4-oxo-2,6-dideoxy-D-glucose. dTDP-3,4-dioxo-2,6-dideoxy-D-glucose + NADPH + H+ <=> dTDP-4-oxo-2,6-dideoxy-D-glucose + NADP+ (R05526, EC 1.1.1.384). Catalysed by dTDP-3,4-didehydro-2,6-dideoxy-alpha-D-glucose 3-reductase: NYE86_15405, NYE86_16015.
3. dTDP-4-oxo-2,6-dideoxy-D-glucose => dTDP-4-oxo-2,3,6-trideoxy-D-glucose. dTDP-4-oxo-2,6-dideoxy-D-glucose + Reduced ferredoxin + H+ <=> dTDP-4-oxo-2,3,6-trideoxy-D-glucose + H2O + Oxidized ferredoxin (R08930, EC 4.2.1.164). Catalysed by dTDP-4-dehydro-2,6-dideoxy-D-glucose 3-dehydratase: rfbH (NYE86_15415), rfbH (NYE86_16005).
4. dTDP-4-oxo-2,3,6-trideoxy-D-glucose => dTDP-4-amino-2,3,4,6-tetradeoxy-D-glucose. Reaction R08931. No gene is listed for this step.
5. dTDP-4-amino-2,3,4,6-tetradeoxy-D-glucose => dTDP-D-forosamine. Reaction R08932. No gene is listed for this step.

Further reactions:
* dTDP-6-deoxy-beta-L-talose <=> dTDP-L-rhamnose (R10279, EC 5.1.3.25). Catalysed by dTDP-L-rhamnose 4-epimerase: NYE86_24125.

Modules complete in this genome:
* dTDP-L-Rha biosynthesis, Glc-1P => dTDP-L-Rha (M00793)
